Cytoskeleton organisation > microfilament network > actin-membrane compartment interaction > NET-type actin-membrane nexus protein families > actin-binding protein (NET1)
Tripterygium wilfordii, MapMan bin assignment (PLAZA 5.0)

Identifier: 20.2.5.1.1
Parent bin: Cytoskeleton organisation > microfilament network > actin-membrane compartment interaction > NET-type actin-membrane nexus protein families

Genes assigned to this bin (4):
- TWI53G0917
- TWI18G0970
- TWI09G1283
- TWI12G0883
